Protoheme biosynthesis in Dinoroseobacter shibae DFL 12 = DSM 16493

Class: Porphyrin-containing compound metabolism. Proteins placed by automatic annotation (unreviewed entries).

Sub-pathway: protoheme from protoporphyrin-IX
Step 1 of 1: protoporphyrin ferrochelatase (EC 4.98.1.1); coproporphyrin ferrochelatase (EC 4.99.1.9). Genes: hemH (Dshi_3498, A8LPZ1)
  heme b + 2 H(+) = protoporphyrin IX + Fe(2+) [RHEA:22584]
  Fe-coproporphyrin III + 2 H(+) = coproporphyrin III + Fe(2+) [RHEA:49572]
